Riboflavin biosynthesis in Paenibacillus sacheonensis

Class: Cofactor biosynthesis. Proteins placed by automatic annotation (unreviewed entries).

Sub-pathway: 2-hydroxy-3-oxobutyl phosphate from D-ribulose 5-phosphate
Step 1 of 1: 3,4-dihydroxy-2-butanone-4-phosphate synthase (EC 4.1.99.12); GTP cyclohydrolase II (EC 3.5.4.25). Genes: ribBA (GT003_08350, A0A7X4YMF3)
  D-ribulose 5-phosphate = (2S)-2-hydroxy-3-oxobutyl phosphate + formate + H(+) [RHEA:18457]
  GTP + 4 H2O = 2,5-diamino-6-hydroxy-4-(5-phosphoribosylamino)-pyrimidine + formate + 2 phosphate + 3 H(+) [RHEA:23704]

Sub-pathway: 5-amino-6-(D-ribitylamino)uracil from GTP
Step 1 of 4: GTP cyclohydrolase II (EC 3.5.4.25). Genes: ribA (GT003_29285, A0A7X4YWX1)
  GTP + 4 H2O = 2,5-diamino-6-hydroxy-4-(5-phosphoribosylamino)-pyrimidine + formate + 2 phosphate + 3 H(+) [RHEA:23704]
Step 2 of 4: diaminohydroxyphosphoribosylaminopyrimidine deaminase (EC 3.5.4.26); 5-amino-6-(5-phosphoribosylamino)uracil reductase (EC 1.1.1.193). Genes: ribD (GT003_08340, A0A7X4YME8)
  2,5-diamino-6-hydroxy-4-(5-phosphoribosylamino)-pyrimidine + H2O + H(+) = 5-amino-6-(5-phospho-D-ribosylamino)uracil + NH4(+) [RHEA:21868]
  5-amino-6-(5-phospho-D-ribitylamino)uracil + NADP(+) = 5-amino-6-(5-phospho-D-ribosylamino)uracil + NADPH + H(+) [RHEA:17845]

Sub-pathway: riboflavin from 2-hydroxy-3-oxobutyl phosphate and 5-amino-6-(D-ribitylamino)uracil
Step 1 of 2: 6,7-dimethyl-8-ribityllumazine synthase (EC 2.5.1.78). Genes: ribH (GT003_08355, A0A7X4YMD0)
  (2S)-2-hydroxy-3-oxobutyl phosphate + 5-amino-6-(D-ribitylamino)uracil = 6,7-dimethyl-8-(1-D-ribityl)lumazine + phosphate + 2 H2O + H(+) [RHEA:26152]
